MapMan bin: Cell wall organisation > cell wall proteins > hydroxyproline-rich glycoprotein activities > arabinogalactan-protein activities > arabinogalactan protein glycosylation
Species: Physcomitrium patens
Database: MapMan bin assignment (PLAZA 5.0)
Identifier: 21.4.1.1.5
Parent bin: Cell wall organisation > cell wall proteins > hydroxyproline-rich glycoprotein activities > arabinogalactan-protein activities
Child terms with annotated genes: Cell wall organisation > cell wall proteins > hydroxyproline-rich glycoprotein activities > arabinogalactan-protein activities > arabinogalactan protein glycosylation > hydroxyproline O-galactosyltransferase (GALT) (2); Cell wall organisation > cell wall proteins > hydroxyproline-rich glycoprotein activities > arabinogalactan-protein activities > arabinogalactan protein glycosylation > hydroxyproline-O-galactosyltransferase (HPGT) (2)

Cell wall organisation > cell wall proteins > hydroxyproline-rich glycoprotein activities > arabinogalactan-protein activities > arabinogalactan protein glycosylation > hydroxyproline O-galactosyltransferase (GALT) (2):
- LOC112275396 (hydroxyproline O-galactosyltransferase GALT6)
- LOC112286939 (hydroxyproline O-galactosyltransferase GALT6)

Cell wall organisation > cell wall proteins > hydroxyproline-rich glycoprotein activities > arabinogalactan-protein activities > arabinogalactan protein glycosylation > hydroxyproline-O-galactosyltransferase (HPGT) (2):
- LOC112273669 (hydroxyproline O-galactosyltransferase HPGT1)
- LOC112276872 (hydroxyproline O-galactosyltransferase HPGT1)
